Organism: Trichuris trichiura. Proteins placed by automatic annotation (unreviewed entries).

Other members. Genes: TTRE_0000058501 (A0A077YX16)

Pathway: FMN biosynthesis (cofactor biosynthesis) in Trichuris trichiura.
